Organism: Chryseobacterium elymi. Proteins placed by automatic annotation (unreviewed entries).

Sub-pathway: 2-dehydro-3-deoxy-D-gluconate from pectin
Step 1 of 5: pectinesterase (EC 3.1.1.11). Genes: DRF60_03810 (A0A3D9DQ69), DRF60_03850 (A0A3D9DQ78)
  [(1->4)-alpha-D-galacturonosyl methyl ester](n) + n H2O = [(1->4)-alpha-D-galacturonosyl](n) + n methanol + n H(+) [RHEA:22380]
Step 4 of 5: 5-dehydro-4-deoxy-D-glucuronate isomerase (EC 5.3.1.17). Genes: kduI (DRF60_03795, A0A3D9DQ20)
  5-dehydro-4-deoxy-D-glucuronate = 3-deoxy-D-glycero-2,5-hexodiulosonate [RHEA:23896]

Pathway: pectin degradation (glycan metabolism) in Chryseobacterium elymi.
